Cyanate degradation

Organism: Salvia hispanica
Source: Plant Reactome R-SHI-1119586; GO: cyanate catabolic process (GO:0009440)

Inferred computationally, by protein orthology, from the curated rice pathway; names of forms and residue numbers follow that pathway's proteins.

Parent pathway: Inorganic nutrients metabolism

Steps in order:

1. Cyanate lyase
Inputs: HCO3- + cyanate + H+
Outputs: CO2 + carbamate
Compartment: cytosol
Catalysed by: g27501, cyanate hydratase activity (EC 4.2.1.104)
Where:
  HCO3- = hydrogencarbonate
Leads to: step 2

2. carbonic anhydrase
Inputs: CO2 + H2O
Outputs: HCO3-
Compartment: cytosol
Catalysed by: carbonate dehydratase, carbonate dehydratase activity (EC 4.2.1.1)
Where:
  carbonate dehydratase = any of Homologues of bifunctional monodehydroascorbate reductase and carbonic anhydrasenectarin-3 precursor (LOC_OS02G33030), g46022, Homologues of carbonic anhydrase (LOC_OS01G45274)
  Homologues of bifunctional monodehydroascorbate reductase and carbonic anhydrasenectarin-3 precursor (LOC_OS02G33030) = any of g15044, g6135
  Homologues of carbonic anhydrase (LOC_OS01G45274) = any of g36137, g16922, g25914, g39279, g15716

Genes (9): g15044, g15716, g16922, g25914, g27501, g36137, g39279, g46022, g6135